Organism: Secundilactobacillus silagincola. Proteins placed by automatic annotation (unreviewed entries).

Member: phosphatidylglycerol--prolipoprotein diacylglyceryl transferase (EC 2.5.1.145). Genes: lgt (IWT5_01826, A0A1Z5J449)
  L-cysteinyl-[prolipoprotein] + a 1,2-diacyl-sn-glycero-3-phospho-(1'-sn-glycerol) = an S-1,2-diacyl-sn-glyceryl-L-cysteinyl-[prolipoprotein] + sn-glycerol 1-phosphate + H(+) [RHEA:56712]

Pathway: lipoprotein biosynthesis (diacylglyceryl transfer) (protein modification) in Secundilactobacillus silagincola.
